Organism: Yinghuangia ASG 101, genome GCF_021165735.1 (Actinomycetota); 10 of 11 orthologous groups of one pathway present.

- PrsA, Phosphoribosylpyrophosphate synthetase (COG0462; EC 2.7.6.1): LO772_RS13500 (WP_269453200.1, 325 aa)
- HisG, ATP phosphoribosyltransferase (COG0040; EC 2.4.2.17): LO772_RS05320 (WP_231779422.1, 285 aa)
- HisI2, Phosphoribosyl-ATP pyrophosphohydrolase (COG0140; EC 3.6.1.31): LO772_RS05325 (WP_231777197.1, 87 aa)
- HisI1, Phosphoribosyl-AMP cyclohydrolase (COG0139; EC 3.5.4.19): LO772_RS24870 (WP_231774255.1, 134 aa)
- HisA, Phosphoribosylformimino-5-aminoimidazole carboxamide ribonucleotide (ProFAR) isomerase (COG0106; EC 5.3.1.16): LO772_RS24820 (WP_231774245.1, 246 aa)
- HisF, Imidazole glycerol-phosphate, synthase subunit (COG0107; EC 4.3.2.10): LO772_RS24830 (WP_231774247.1, 256 aa)
- HisH, Imidazole glycerol-phosphate synthase, glutamine amidotransferase subunit (COG0118; EC 4.3.2.10): LO772_RS24815 (WP_231774244.1, 209 aa)
- HisB2, Imidazole glycerol-phosphate dehydratase (COG0131; EC 4.2.1.19): LO772_RS24810 (WP_231774243.1, 198 aa)
- HIS2, Histidinol phosphatase, PHP family (COG1387; EC 3.1.3.15): LO772_RS28965 (WP_231774968.1, 578 aa)
- HisD, Histidinol dehydrogenase (COG0141; EC 1.1.1.23): LO772_RS24800 (WP_231774242.1, 460 aa)
Not found in this genome: HisB1/GmhB (COG0241)

Pathway or system: Histidine biosynthesis.
